Menaquinone biosynthesis in Azospirillum cavernae

Class: Quinol/quinone metabolism. Proteins placed by automatic annotation (unreviewed entries).

Sub-pathway: menaquinol from 1,4-dihydroxy-2-naphthoate
Step 2 of 2: demethylmenaquinone methyltransferase (EC 2.1.1.163); 2-methoxy-6-polyprenyl-1,4-benzoquinol methylase (EC 2.1.1.201). Genes: ubiE (D3877_16320, A0A418VX31)
  a 2-demethylmenaquinol + S-adenosyl-L-methionine = a menaquinol + S-adenosyl-L-homocysteine + H(+) [RHEA:42640]
  a 2-methoxy-6-(all-trans-polyprenyl)benzene-1,4-diol + S-adenosyl-L-methionine = a 5-methoxy-2-methyl-3-(all-trans-polyprenyl)benzene-1,4-diol + S-adenosyl-L-homocysteine + H(+) [RHEA:28286]

Not placed at a step:
Member: 2-succinyl-5-enolpyruvyl-6-hydroxy-3-cyclohexene-1-carboxylic-acid synthase (EC 2.2.1.9). Genes: menD (D3877_25190, A0A418VQ50)
  isochorismate + 2-oxoglutarate + H(+) = 5-enolpyruvoyl-6-hydroxy-2-succinyl-cyclohex-3-ene-1-carboxylate + CO2 [RHEA:25593]
